A KEGG organism pathway
Organism: Eubacterium limosum (Prokaryotes > Bacteria > Clostridia > Eubacterium)
Genes are placed on KEGG's reference pathway by orthology. The organism may not use every step.

Reactions:
  15-cis-Phytoene => all-trans-Phytofluene. 15-cis-Phytoene + Acceptor <=> all-trans-Phytofluene + Reduced acceptor (R09692, EC 1.3.99.28, 1.3.99.29, 1.3.99.31). Catalysed by phytoene desaturase: B2M23_13185.
  all-trans-Phytofluene => all-trans-zeta-Carotene. all-trans-Phytofluene + Acceptor <=> all-trans-zeta-Carotene + Reduced acceptor (R04787, EC 1.3.99.28, 1.3.99.29, 1.3.99.31). Catalysed by phytoene desaturase: B2M23_13185.
  all-trans-zeta-Carotene => all-trans-Neurosporene. all-trans-zeta-Carotene + Reduced acceptor + Oxygen <=> all-trans-Neurosporene + 2 H2O + Acceptor (R04798, EC 1.3.99.26, 1.3.99.28, 1.3.99.31). Catalysed by phytoene desaturase: B2M23_13185.
  all-trans-Neurosporene => Lycopene. all-trans-Neurosporene + Reduced acceptor + Oxygen <=> Lycopene + Acceptor + 2 H2O (R04800, EC 1.3.99.26, 1.3.99.31). Catalysed by phytoene desaturase: B2M23_13185.
  trans,trans-Farnesyl diphosphate => Presqualene diphosphate. 2 trans,trans-Farnesyl diphosphate <=> Diphosphate + Presqualene diphosphate (R00702, EC 2.5.1.96). Catalysed by 4,4'-diapophytoene synthase: B2M23_13180.
  Presqualene diphosphate => 4,4'-Diapophytoene. Presqualene diphosphate <=> 4,4'-Diapophytoene + Diphosphate (R09793, EC 2.5.1.96). Catalysed by 4,4'-diapophytoene synthase: B2M23_13180.

This pathway is Carotenoid biosynthesis - Eubacterium limosum.
KEGG pathway elim00906
Class: Metabolism > Metabolism of terpenoids and polyketides
